Organism: Rattus norvegicus (translated from human by orthology)

Regulation collected from pathway and interaction resources:
1. Binding partners, no direction known: A6HEX8 [HINT, IntAct; PMID 31831856, 33961781]; A6KSD2 [HINT, HuRI, IntAct; PMID 27803151, 33961781, 25416956, 32296183]; Isca1 [HINT, IntAct; PMID 25347204, 33961781]

Target: A6JDY3
Identifier: A6JDY3